# Cellular respiration > oxidative phosphorylation > NADH dehydrogenase complex > non-core modules > alpha subcomplex > component NDUFA12

Organism: Marchantia polymorpha
Source: MapMan bin assignment (PLAZA 5.0)

Genes assigned to this bin (1):
- Mapoly0001s0046

Identifier: 2.4.1.4.1.9
Parent bin: Cellular respiration > oxidative phosphorylation > NADH dehydrogenase complex > non-core modules > alpha subcomplex
